AMP biosynthesis via de novo pathway in Thalassobius vesicularis

Class: Purine metabolism. Proteins placed by automatic annotation (unreviewed entries).

Sub-pathway: AMP from IMP
Step 1 of 2: adenylosuccinate synthase (EC 6.3.4.4). Genes: purA (E7681_04570, A0A4S3MAW5)
  IMP + L-aspartate + GTP = N(6)-(1,2-dicarboxyethyl)-AMP + GDP + phosphate + 2 H(+) [RHEA:15753]
Step 2 of 2: adenylosuccinate lyase (EC 4.3.2.2). Genes: E7681_14805 (A0A4S3M6J6)
  (2S)-2-[5-amino-1-(5-phospho-beta-D-ribosyl)imidazole-4-carboxamido]succinate = 5-amino-1-(5-phospho-beta-D-ribosyl)imidazole-4-carboxamide + fumarate [RHEA:23920]
  N(6)-(1,2-dicarboxyethyl)-AMP = fumarate + AMP [RHEA:16853]
